EMBL GEMs Micromonospora rhizosphaerae DSM 45431: Transport, Outer Membrane
Organism: Micromonospora rhizosphaerae DSM 45431
10 reactions.
The model file names no subsystems; reactions are grouped by the subsystem or pathway that their identifiers have in BiGG, VMH, KEGG or MetaCyc, so a group may be only a fragment of its pathway.

reaction | equation | compartment | EC | gene rule | PMID
4-hydroxybenzaldehyde transport via diffusion (extracellular to periplasm) | 4-Hydroxybenzaldehyde [extracellular space] <-> 4-Hydroxybenzaldehyde [periplasm] | several | - | - | -
Arsenate transporter (extracellular to periplasm) | Arsenate [extracellular space] <-> Arsenate [periplasm] | several | - | - | -
Benzaldehyde transport via diffusion (Extra-organism to periplasm) | Benzaldehyde [periplasm] <-> Benzaldehyde [extracellular space] | several | - | - | -
Benzoate transport via diffusion (extracellular to periplasm) | Benzoate [extracellular space] <-> Benzoate [periplasm] | several | - | - | -
CHOLS LPAREN ex RPAREN | Choline sulfate [extracellular space] <-> Choline sulfate [periplasm] | several | - | - | -
4-hydroxyphenylacetate transport via diffusion (extracellular to periplasm) | 4-Hydroxyphenylacetate [extracellular space] <-> 4-Hydroxyphenylacetate [periplasm] | several | - | - | -
Inosine transport via diffusion (extracellular to periplasm) | Inosine [extracellular space] <-> Inosine [periplasm] | several | - | - | -
Oxalate:Formate antiporter (extracellular to periplasm) | Oxalate [extracellular space] <-> Oxalate [periplasm] | several | - | - | -
Protoheme transport irreversible out via diffusion (periplasm to extracellular) | Protoheme [periplasm] -> Protoheme [extracellular space] | several | - | - | -
P Xylt1 | P-methyltoluene [extracellular space] <-> P-methyltoluene [periplasm] | several | - | - | -